MapMan bin: RNA processing > RNA surveillance > mRNA deadenylation-dependent decay > mRNA deadenylation > poly(A)-specific ribonuclease (PARN)
Species: Calamus simplicifolius
Database: MapMan bin assignment (PLAZA 5.0)
Identifier: 16.4.2.1.1
Parent bin: RNA processing > RNA surveillance > mRNA deadenylation-dependent decay > mRNA deadenylation

Genes assigned to this bin (2):
- CALSI_Maker00006944
- CALSI_Maker00029481
